A KEGG organism pathway
Organism: Nicotiana tabacum (common tobacco) (Eukaryotes > Plants > Eudicots > Nightshade family)
Genes are placed on KEGG's reference pathway by orthology. The organism may not use every step.

Reaction sequence 1:
Step 1: GTP => 2,5-Diamino-6-(5-phospho-D-ribosylamino)pyrimidin-4(3H)-one. GTP + 4 H2O <=> Formate + 2,5-Diamino-6-(5-phospho-D-ribosylamino)pyrimidin-4(3H)-one + 2 Orthophosphate (R00425, EC 3.5.4.25). Catalysed by 3,4-dihydroxy 2-butanone 4-phosphate synthase / GTP cyclohydrolase II: 107831087, 107809151, 107792734, 107789601, 107789772, 107780053.
Step 2: 2,5-Diamino-6-(5-phospho-D-ribosylamino)pyrimidin-4(3H)-one => 5-Amino-6-(5'-phosphoribosylamino)uracil. 2,5-Diamino-6-(5-phospho-D-ribosylamino)pyrimidin-4(3H)-one + H2O <=> 5-Amino-6-(5'-phosphoribosylamino)uracil + Ammonia (R03459, EC 3.5.4.26). Catalysed by diaminohydroxyphosphoribosylaminopyrimidine deaminase / 5-amino-6-(5-phosphoribosylamino)uracil reductase: 107780073, 107809803, 107825400, 107827881.
Step 3: 5-Amino-6-(5'-phosphoribosylamino)uracil => 5-Amino-6-(5'-phospho-D-ribitylamino)uracil. 5-Amino-6-(5'-phospho-D-ribitylamino)uracil + NADP+ <=> 5-Amino-6-(5'-phosphoribosylamino)uracil + NADPH + H+ (R03458, EC 1.1.1.193). Catalysed by diaminohydroxyphosphoribosylaminopyrimidine deaminase / 5-amino-6-(5-phosphoribosylamino)uracil reductase: 107780073, 107809803, 107825400, 107827881.
Step 4: 5-Amino-6-(5'-phospho-D-ribitylamino)uracil => 5-Amino-6-(1-D-ribitylamino)uracil. 5-Amino-6-(5'-phospho-D-ribitylamino)uracil + H2O <=> 5-Amino-6-(1-D-ribitylamino)uracil + Orthophosphate (R07280, EC 3.1.3.104). Catalysed by FMN hydrolase / 5-amino-6-(5-phospho-D-ribitylamino)uracil phosphatase: 107761659, 107798364; 5-amino-6-(5-phospho-D-ribitylamino)uracil phosphatase: 107823966, 107818467.
Step 5: New starting compound: D-Ribulose 5-phosphate => L-3,4-Dihydroxybutan-2-one 4-phosphate. D-Ribulose 5-phosphate <=> L-3,4-Dihydroxybutan-2-one 4-phosphate + Formate (R07281, EC 4.1.99.12). Catalysed by 3,4-dihydroxy 2-butanone 4-phosphate synthase / GTP cyclohydrolase II: 107831087, 107809151, 107792734, 107789601, 107789772, 107780053.
Step 6: 5-Amino-6-(1-D-ribitylamino)uracil + L-3,4-Dihydroxybutan-2-one 4-phosphate => 6,7-Dimethyl-8-(D-ribityl)lumazine. 5-Amino-6-(1-D-ribitylamino)uracil + L-3,4-Dihydroxybutan-2-one 4-phosphate <=> 6,7-Dimethyl-8-(D-ribityl)lumazine + 2 H2O + Orthophosphate (R04457, EC 2.5.1.78). Catalysed by 6,7-dimethyl-8-ribityllumazine synthase: 107793142, 107812499, 107761937, 107799637, 107759548.
Step 7: 6,7-Dimethyl-8-(D-ribityl)lumazine => Riboflavin. 2 6,7-Dimethyl-8-(D-ribityl)lumazine <=> Riboflavin + 5-Amino-6-(1-D-ribitylamino)uracil (R00066, EC 2.5.1.9). Catalysed by riboflavin synthase: 107825203, 107796682.
Step 8: Riboflavin => FMN. ATP + Riboflavin <=> ADP + FMN (R00549, EC 2.7.1.26). Catalysed by riboflavin kinase / FMN hydrolase: 107767188, 107779761, 107777103, 107774534.
Step 9: FMN => FAD. ATP + FMN <=> Diphosphate + FAD (R00161, EC 2.7.7.2). Catalysed by FAD synthetase: 107762451, 107777556.

Further reactions:
  FMN => Riboflavin. FMN + H2O <=> Riboflavin + Orthophosphate (R00548, EC 3.1.3.102, 3.1.3.2). Catalysed by tartrate-resistant acid phosphatase type 5: 107801984, 107799288, 107777693, 107765970, 107832097, 107832105, 107824707, 107824708; FMN hydrolase / 5-amino-6-(5-phospho-D-ribitylamino)uracil phosphatase: 107761659, 107798364; riboflavin kinase / FMN hydrolase: 107767188, 107779761, 107777103, 107774534.
  FAD => FMN. FAD + H2O <=> AMP + FMN (R00160, EC 3.6.1.18, 3.6.1.9). Catalysed by ectonucleotide pyrophosphatase/phosphodiesterase family member 1/3: 107819665, 107800907; ADP-ribose/FAD diphosphatase: 107829675, 107813369.
  Prenol => Dimethylallyl phosphate. Prenol + ATP <=> Dimethylallyl phosphate + ADP (R12897, EC 2.7.1.-). Catalysed by hydroxyethylthiazole kinase: 107794730, 107782774.

Compounds on the reference map, across all species:
FAD; GTP; FMN; D-Ribulose 5-phosphate; Dimethylallyl diphosphate; Riboflavin; Ribitol; Reduced riboflavin; 5-Amino-6-(5'-phosphoribosylamino)uracil; 2,5-Diamino-6-(5-phospho-D-ribosylamino)pyrimidin-4(3H)-one; FADH2; Prenol; Lumichrome; Reduced FMN; Dimethylbenzimidazole; 6,7-Dimethyl-8-(D-ribityl)lumazine; 5-Amino-6-(5'-phospho-D-ribitylamino)uracil; 5-Amino-6-(1-D-ribitylamino)uracil; 7-Hydroxy-6-methyl-8-ribityllumazine; L-3,4-Dihydroxybutan-2-one 4-phosphate; 2-Amino-5-formylamino-6-(5-phospho-D-ribosylamino)pyrimidin-4(3H)-one; 2,5-Diamino-6-(5-phospho-D-ribitylamino)pyrimidin-4(3H)-one; Dimethylallyl phosphate; Prenylated FMNH2

This pathway is Riboflavin metabolism - Nicotiana tabacum (common tobacco).
KEGG pathway nta00740
Class: Metabolism > Metabolism of cofactors and vitamins

Modules complete in this genome:
  Riboflavin biosynthesis, plants and bacteria, GTP => riboflavin/FMN/FAD (M00125)

Related pathways:
  Pentose phosphate pathway; Pentose and glucuronate interconversions; Purine metabolism; Porphyrin metabolism; Terpenoid backbone biosynthesis
